Mycolic acid biosynthesis in Actinoallomurus bryophytorum

Class: Lipid metabolism. Proteins placed by automatic annotation (unreviewed entries).

Member: enoyl-[acyl-carrier-protein] reductase (NADH) (EC 1.3.1.9). Genes: FB559_2655 (A0A543CJ16), FB559_7199 (A0A543CWG3)
  a 2,3-saturated acyl-[ACP] + NAD(+) = a (2E)-enoyl-[ACP] + NADH + H(+) [RHEA:10240]
